Organism: Proteus vulgaris. Proteins placed by automatic annotation (unreviewed entries).

Sub-pathway: malonyl-CoA from acetyl-CoA
Step 1 of 1: biotin carboxylase (EC 6.3.4.14). Genes: accC (GTH24_02490, A0A6G6SID9)
  N(6)-biotinyl-L-lysyl-[protein] + hydrogencarbonate + ATP = N(6)-carboxybiotinyl-L-lysyl-[protein] + ADP + phosphate + H(+) [RHEA:13501]
Step 1 of 1: acetyl-CoA carboxytransferase (EC 2.1.3.15). Genes: accA (GTH24_09420, A0A6G6SK98), accD (GTH24_12700, A0A6G6SLZ8), accA (GTH24_16060, A0A6G6SNI8)
  N(6)-carboxybiotinyl-L-lysyl-[protein] + acetyl-CoA = N(6)-biotinyl-L-lysyl-[protein] + malonyl-CoA [RHEA:54728]

Pathway: malonyl-CoA biosynthesis (lipid metabolism) in Proteus vulgaris.
